EMBL GEMs Thermaerobacter subterraneus DSM 13965: Nucleotides
Organism: Thermaerobacter subterraneus DSM 13965
5 reactions and 3 genes.
The model file names no subsystems; reactions are grouped by the subsystem or pathway that their identifiers have in BiGG, VMH, KEGG or MetaCyc, so a group may be only a fragment of its pathway.

reaction | equation | compartment | EC | gene rule | PMID
ADKd: Adenylate kinase (d form) | DAMP + DATP ⇌ 2 DADP | cytosol | - | WP_006902857.1 | -
CPK1: Adenylate kinase | CMP + CTP ⇌ 2 CDP | cytosol | - | WP_006902857.1 | -
CYTK2_1: Adenylate kinase | CTP + DCMP ⇌ CDP + DCDP | cytosol | - | WP_006902857.1 | -
NDPK10: Nucleoside-diphosphate kinase (ATP dIDP) | ATP + DIDP → ADP + DITP | cytosol | 2.7.4.6 | WP_006904851.1 | -
SADT: Sulfate adenylyltransferase | ATP + H+ + Sulfate → Adenosine 5'-phosphosulfate + Diphosphate | cytosol | 2.7.7.4 | WP_006902806.1 | -